Spermidine biosynthesis in Scandinavium goeteborgense

Class: Amine and polyamine biosynthesis. Proteins placed by automatic annotation (unreviewed entries).

Sub-pathway: spermidine from putrescine
Step 1 of 1: spermidine synthase (EC 2.5.1.16). Genes: speE (EC847_104256, A0A4R6ELF3)
  S-adenosyl 3-(methylsulfanyl)propylamine + putrescine = S-methyl-5'-thioadenosine + spermidine + H(+) [RHEA:12721]
